MapMan bin: Solute transport > carrier-mediated transport > APC superfamily > AAAP family > auxin transporter (AUX/LAX)
Species: Amborella trichopoda
Database: MapMan bin assignment (PLAZA 5.0)
Identifier: 24.2.3.4.5
Parent bin: Solute transport > carrier-mediated transport > APC superfamily > AAAP family

Genes assigned to this bin (3):
- ATR0584G135
- ATR0618G371
- ATR0810G110
